chlorogenic acid biosynthesis II

Organism: Zea mays NC350
Source: MaizeGDB_E2P2_NC350 E2P2 pathway table (computationally predicted pathway/genome database)

Reaction steps:
1. L-quinate + (E)-4-coumaroyl-CoA => trans-5-O-(4-coumaroyl)-D-quinate + coenzyme A (EC 2.3.1.133; RXN-2601)
   enzyme: shikimate O-hydroxycinnamoyltransferase, encoded by Zm00036ab039830, Zm00036ab080600, Zm00036ab101120, Zm00036ab127430, Zm00036ab127460, Zm00036ab128540, Zm00036ab128550, Zm00036ab191920, Zm00036ab252860, Zm00036ab264060, Zm00036ab276790, Zm00036ab385700
2. H+ + trans-5-O-(4-coumaroyl)-D-quinate + dioxygen + NADPH => chlorogenate + H2O + NADP+ (EC 1.14.13.36; 1.14.13.36-RXN)
   no enzyme is linked to this step in the database
3. shikimate + (E)-4-coumaroyl-CoA => 4-coumaroylshikimate + coenzyme A (EC 2.3.1.133; 2.3.1.133-RXN)
   enzyme: shikimate O-hydroxycinnamoyltransferase, encoded by Zm00036ab039830, Zm00036ab080600, Zm00036ab101120, Zm00036ab127430, Zm00036ab127460, Zm00036ab128540, Zm00036ab128550, Zm00036ab191920, Zm00036ab252860, Zm00036ab264060, Zm00036ab276790, Zm00036ab385700
4. 4-coumaroylshikimate + NADPH + dioxygen + H+ => 5-O-caffeoylshikimate + NADP+ + H2O (EC 1.14.13.36; RXN-2581)
   no enzyme is linked to this step in the database

Genes (12): Zm00036ab039830, Zm00036ab080600, Zm00036ab101120, Zm00036ab127430, Zm00036ab127460, Zm00036ab128540, Zm00036ab128550, Zm00036ab191920, Zm00036ab252860, Zm00036ab264060, Zm00036ab276790, Zm00036ab385700

Identifier: PWY-6040
Pathway class: Cinnamate Biosynthesis
Evidence in the reference record: computational

Summary (from the reference record of this pathway):
Chlorogenic acid 5-O-caffeoyl-D-quinic acid of the most widespread hydroxycinnamic acid derivatives in the plant kingdom. Their physiological roles include defense, disease resistance and role in growth regulation [PMID 2821918]. The reaction is strictly dependent on molecular oxygen and on NADPH as reducing cofactor. only one enzyme species which is responsible for the hydroxylation of the 5-O-(4-coumaric) esters of both D-quinate and shikimate. The activity of this enzyme is greatly increased by in vivo irradiation of the cells with blue/uv light. Biosynthesis of the predominant caffeic acid conjugates in carrot Daucus carota cells occurs via the corresponding 4-coumaric acid esters. Thus, in this system, 5-O-(4-coumaroyl)-D-quinate can be seen as the final intermediate in the chlorogenic acid pathway.
